(R)-pantothenate biosynthesis in Paraclostridium benzoelyticum

Class: Cofactor biosynthesis. Proteins placed by automatic annotation (unreviewed entries).

Sub-pathway: (R)-pantoate from 3-methyl-2-oxobutanoate
Step 1 of 2: 3-methyl-2-oxobutanoate hydroxymethyltransferase (EC 2.1.2.11). Genes: panB (VN21_14660, A0A0M3DG03)
  (6R)-5,10-methylene-5,6,7,8-tetrahydrofolate + 3-methyl-2-oxobutanoate + H2O = 2-dehydropantoate + (6S)-5,6,7,8-tetrahydrofolate [RHEA:11824]

Sub-pathway: (R)-pantothenate from (R)-pantoate and beta-alanine
Step 1 of 1: pantoate--beta-alanine ligase (AMP-forming) (EC 6.3.2.1). Genes: panC (VN21_14665, A0A0M3DDG1)
  (R)-pantoate + beta-alanine + ATP = (R)-pantothenate + AMP + diphosphate + H(+) [RHEA:10912]
